A KEGG organism pathway
Organism: Bicyclus anynana (squinting bush brown) (Eukaryotes > Animals > Insects > Lepidoptera)
The steps and any description are KEGG's general ones. This genome's genes are matched to them by orthology.

Reaction sequence 1:
1. beta-D-Glucose 6-phosphate => D-Glucono-1,5-lactone 6-phosphate. beta-D-Glucose 6-phosphate + NADP+ <=> D-Glucono-1,5-lactone 6-phosphate + NADPH + H+ (R02736, EC 1.1.1.363, 1.1.1.49). Catalysed by glucose-6-phosphate 1-dehydrogenase: Zw (112047407). Alternatively: beta-D-Glucose 6-phosphate + NAD+ <=> D-Glucono-1,5-lactone 6-phosphate + NADH + H+ (R10907, EC 1.1.1.363). Catalysed by glucose-6-phosphate 1-dehydrogenase: Zw.
2. D-Glucono-1,5-lactone 6-phosphate => 6-Phospho-D-gluconate. D-Glucono-1,5-lactone 6-phosphate + H2O <=> 6-Phospho-D-gluconate (R02035, EC 3.1.1.31). Catalysed by 6-phosphogluconolactonase: 6pgl (112053597).
3. 6-Phospho-D-gluconate => D-Ribulose 5-phosphate. 6-Phospho-D-gluconate + NADP+ <=> D-Ribulose 5-phosphate + CO2 + NADPH + H+ (R01528, EC 1.1.1.44). Catalysed by 6-phosphogluconate dehydrogenase: Pgd (112048148). Alternatively: 6-Phospho-D-gluconate + NAD+ <=> D-Ribulose 5-phosphate + CO2 + NADH + H+ (R10221, EC 1.1.1.343). Catalysed by 6-phosphogluconate dehydrogenase: Pgd.
4. D-Ribulose 5-phosphate <=> D-Xylulose 5-phosphate (R01529, EC 5.1.3.1). Catalysed by ribulose-phosphate 3-epimerase: Rpe (112053566).
5. From the product of step 3: D-Ribulose 5-phosphate <=> D-Ribose 5-phosphate. D-Ribose 5-phosphate <=> D-Ribulose 5-phosphate (R01056, EC 5.3.1.6). Catalysed by ribose 5-phosphate isomerase A: Rpi (112056630).
6. D-Ribose 5-phosphate + D-Xylulose 5-phosphate <=> Sedoheptulose 7-phosphate + D-Glyceraldehyde 3-phosphate. Sedoheptulose 7-phosphate + D-Glyceraldehyde 3-phosphate <=> D-Ribose 5-phosphate + D-Xylulose 5-phosphate (R01641, EC 2.2.1.1). Catalysed by transketolase: 112043839.
7. Sedoheptulose 7-phosphate + D-Glyceraldehyde 3-phosphate <=> D-Erythrose 4-phosphate + D-Fructose 6-phosphate (R08575, EC 2.2.1.2). Catalysed by transaldolase: Taldo (112053945).
8. D-Erythrose 4-phosphate + D-Xylulose 5-phosphate <=> D-Fructose 6-phosphate + D-Glyceraldehyde 3-phosphate. D-Fructose 6-phosphate + D-Glyceraldehyde 3-phosphate <=> D-Erythrose 4-phosphate + D-Xylulose 5-phosphate (R01067, EC 2.2.1.1). Catalysed by transketolase: 112043839.
9. D-Fructose 6-phosphate <=> alpha-D-Glucose 6-phosphate. alpha-D-Glucose 6-phosphate <=> D-Fructose 6-phosphate (R13199, EC 5.3.1.9). Catalysed by glucose-6-phosphate isomerase: Pgi (112050247).
10. alpha-D-Glucose 6-phosphate <=> beta-D-Glucose 6-phosphate (R02739, EC 5.3.1.9). Catalysed by glucose-6-phosphate isomerase: Pgi.

Further reactions:
D-Fructose 6-phosphate => D-Fructose 1,6-bisphosphate. ATP + D-Fructose 6-phosphate <=> ADP + D-Fructose 1,6-bisphosphate (R00756, EC 2.7.1.11). Catalysed by 6-phosphofructokinase 1: Pfk (112046902).
D-Fructose 1,6-bisphosphate <=> D-Glyceraldehyde 3-phosphate. D-Fructose 1,6-bisphosphate <=> Glycerone phosphate + D-Glyceraldehyde 3-phosphate (R01068, EC 4.1.2.13). Catalysed by fructose-bisphosphate aldolase, class I: Ald1 (112048916).
D-Ribose 5-phosphate <=> 5-Phospho-alpha-D-ribose 1-diphosphate. ATP + D-Ribose 5-phosphate <=> AMP + 5-Phospho-alpha-D-ribose 1-diphosphate (R01049, EC 2.7.6.1). Catalysed by ribose-phosphate pyrophosphokinase: 112046373, Prps (112049440).
D-Fructose 1,6-bisphosphate => D-Fructose 6-phosphate. D-Fructose 1,6-bisphosphate + H2O <=> D-Fructose 6-phosphate + Orthophosphate (R00762, EC 3.1.3.11). Catalysed by fructose-1,6-bisphosphatase I: fbp (112049511).
alpha-D-Glucose 6-phosphate <=> beta-D-Fructose 6-phosphate (R02740, EC 5.3.1.9). Catalysed by glucose-6-phosphate isomerase: Pgi.
D-Glycerate => 2-Phospho-D-glycerate. D-Glycerate + ATP <=> 2-Phospho-D-glycerate + ADP (R08572, EC 2.7.1.165). Catalysed by glycerate 2-kinase: 112053995.
D-Glucose => D-Glucono-1,5-lactone. D-Glucose + Quinone <=> D-Glucono-1,5-lactone + Hydroquinone (R00305, EC 1.1.5.9). Catalysed by glucose 1-dehydrogenase (FAD, quinone): 112055214, Gld (112056283).
D-Glucono-1,5-lactone => D-Gluconic acid. D-Glucono-1,5-lactone + H2O <=> D-Gluconic acid (R01519, EC 3.1.1.17). Catalysed by gluconolactonase: 112047369, 112047382.
D-Ribose <=> D-Ribose 5-phosphate. ATP + D-Ribose <=> ADP + D-Ribose 5-phosphate (R01051, EC 2.7.1.15). Catalysed by ribokinase: 112048162.
alpha-D-Ribose 1-phosphate <=> D-Ribose 5-phosphate (R01057, EC 5.4.2.2, 5.4.2.7). Catalysed by phosphoglucomutase: Pgm1 (112049213); phosphoglucomutase / phosphopentomutase: Pgm2a (112058491).
Sedoheptulose => Sedoheptulose 7-phosphate. ATP + Sedoheptulose <=> ADP + Sedoheptulose 7-phosphate (R01844, EC 2.7.1.14). Catalysed by sedoheptulokinase: 112052278.
2-Deoxy-D-ribose 1-phosphate <=> 2-Deoxy-D-ribose 5-phosphate (R02749, EC 5.4.2.7). Catalysed by phosphoglucomutase / phosphopentomutase: Pgm2a.
2-Deoxy-D-ribose 5-phosphate <=> D-Glyceraldehyde 3-phosphate. 2-Deoxy-D-ribose 5-phosphate <=> D-Glyceraldehyde 3-phosphate + Acetaldehyde (R01066, EC 4.1.2.4). Catalysed by deoxyribose-phosphate aldolase: Dera (112052901).
Deoxyribose <=> 2-Deoxy-D-ribose 5-phosphate. 2-Deoxy-D-ribose 5-phosphate + ADP <=> Deoxyribose + ATP (R02750, EC 2.7.1.15). Catalysed by ribokinase: 112048162.

Other genes on the map:
112056301: glucose dehydrogenase [FAD, quinone]-like

Name of this pathway: Pentose phosphate pathway - Bicyclus anynana (squinting bush brown)
KEGG pathway bany00030
Class: Metabolism > Carbohydrate metabolism

Modules complete in this genome:
Pentose phosphate pathway (Pentose phosphate cycle) (M00004)
PRPP biosynthesis, ribose-5P => PRPP (M00005)
Pentose phosphate pathway, oxidative phase, glucose-6P => ribulose-5P (M00006)
Pentose phosphate pathway, non-oxidative phase, fructose-6P => ribose-5P (M00007)
